One subsystem of Gut microbiome atlas model msp_0204, a genome-scale metabolic model of Clostridia bacterium UC5.1-1D10 / [Clostridium] sp. CAG:505 / Firmicutes bacterium CAG:466 (metagenomic species pangenome msp_0204): 14 reactions.
The model file names no subsystems; reactions are grouped by the subsystem or pathway that their identifiers have in BiGG, VMH, KEGG or MetaCyc, so a group may be only a fragment of its pathway.

1. alpha-D-Glucose:NADP+ 1-oxidoreductase, EC 1.1.1.21
   NADPH + D-Glucose + H+ -> NADP + Sorbitol  (cytosol)

2. L-Fuculose-1-phosphate lactaldehyde-lyase, EC 4.1.2.17
   L-Fuculose1-phosphate <-> Glycerone-phosphate + L-Lactaldehyde  (cytosol)

3. L-Rhamnose ketol-isomerase, EC 5.3.1.14
   L-Rhamnose <-> L-Rhamnulose  (cytosol)

4. ATP:L-rhamnulose 1-phosphotransferase, EC 2.7.1.5
   ATP + L-Rhamnulose <-> ADP + L-Rhamnulose 1-phosphate  (cytosol)

5. D-sorbitol-6-phosphate:NAD 2-oxidoreductase, EC 1.1.1.140
   NAD + Sorbitol 6-phosphate <-> NADH + H+ + D-fructose-6-phosphate  (cytosol)

6. Protein-N(pai)-phosphohistidine:sugar N(pai)-phosphotransferase, EC 2.7.1.69
   H+ + D-Mannose + Protein N-pros-phosphohistidine -> D-mannose-6-phosphate + Protein histidine  (cytosol)

7. D-Mannose 6-phosphate 1,6-phosphomutase, EC 5.4.2.8
   D-mannose-6-phosphate <-> D-Mannose1-phosphate  (cytosol)

8. Protein-N(pai)-phosphohistidine:sugar N(pai)-phosphotransferase, EC 2.7.1.69
   H+ + D-Mannitol + Protein N-pros-phosphohistidine -> D-mannitol-1-phosphate + Protein histidine  (cytosol)

9. Protein-N(pai)-phosphohistidine:sugar N(pai)-phosphotransferase, EC 2.7.1.69
   H+ + D-Fructose + Protein N-pros-phosphohistidine -> D-fructose-1-phosphate + Protein histidine  (cytosol)

10. ATP:D-fructose-1-phosphate 6-phosphotransferase, EC 2.7.1.56
   ATP + D-fructose-1-phosphate -> ADP + D-fructose-1,6-bisphosphate  (cytosol)

11. D-Fructose 1-phosphate D-glyceraldehyde-3-phosphate-lyase, EC 4.1.2.13
   D-fructose-1-phosphate -> Glycerone-phosphate + D-Glyceraldehyde  (cytosol)

12. GDP-6-deoxy-D-mannose:NAD+ 4-oxidoreductase, EC 1.1.1.187, 1.1.1.281
   NADH + H+ + GDP-4-dehydro-D-rhamnose -> NAD + GDP-D-rhamnose  (cytosol)

13. GDP-6-deoxy-D-mannose:NADP+ 4-oxidoreductase, EC 1.1.1.187, 1.1.1.281
   NADP + GDP-D-rhamnose <-> NADPH + H+ + GDP-4-dehydro-D-rhamnose  (cytosol)

14. GDP-L-fucose:NADP+ 4-oxidoreductase (3,5-epimerizing), EC 1.1.1.271
   NADPH + H+ + GDP-4-dehydro-D-rhamnose -> NADP + GDP-L-fucose  (cytosol)

Subsystem: Fructose and mannose metabolism